# Nucleotide metabolism > pyrimidines > de novo biosynthesis > carbamoyl phosphate synthetase heterodimer > small subunit

Organism: Secale cereale
Source: MapMan bin assignment (PLAZA 5.0)

Genes assigned to this bin (2):
- GWHGASIY039268
- GWHGASIY025601

Identifier: 6.2.1.1.2
Parent bin: Nucleotide metabolism > pyrimidines > de novo biosynthesis > carbamoyl phosphate synthetase heterodimer
